Organism: Fragaria vesca
Source: MapMan bin assignment (PLAZA 5.0)

Genes assigned to this bin (4):
FvH4_7g12600, FvH4_2g35050, FvH4_7g12610, FvH4_7g28670

MapMan bin: Phytohormone action > gibberellin > biosynthesis > gibberellin 20-oxidase
Identifier: 11.6.1.5
Parent bin: Phytohormone action > gibberellin > biosynthesis
